Pathway: Nonribosomal peptide structures - Actinoallomurus sp. NBC_01490
KEGG pathway actq01054
Organism: Actinoallomurus sp. NBC_01490 (Prokaryotes > Bacteria > Actinomycetota > Actinoallomurus)
Projected from a reference pathway through KEGG orthologs, so not all of it need apply to this organism.
Class: Metabolism > Metabolism of terpenoids and polyketides

Genes:
- OG417_19975: amino acid racemase [K01779; EC 5.1.1.13]

Compounds on the reference map, across all species:
L-Serine; Viomycin; Bleomycin B2; Microcystin LR; Gramicidin S; Pristinamycin IA; Mycosubtilin; Tyrocidine; Fengycin; Surfactin; Lichenysin D; Iturin A; Bacillomycin D; Syringomycin; Bacitracin A; Aminomalonyl-[acp]; Colibactin
